Organism: Scardovia inopinata JCM 12537, genome GCF_001042695.1 (Actinomycetota); 15 of 20 orthologous groups of one pathway present.

- PurF, Glutamine phosphoribosylpyrophosphate amidotransferase (COG0034; EC 2.4.2.14): SCIP_RS04665 (WP_006293382.1, 523 aa)
- PurD, Phosphoribosylamine-glycine ligase (COG0151; EC 6.3.4.13): SCIP_RS04675 (WP_006293384.1, 430 aa)
- PurT, Formate-dependent phosphoribosylglycinamide formyltransferase (COG0027; EC 2.1.2.-): SCIP_RS04645 (WP_081442821.1, 439 aa)
- PurL1, Phosphoribosylformylglycinamidine (FGAM) synthase, synthetase domain (COG0046; EC 6.3.5.3): SCIP_RS04660 (WP_006293381.1, 1266 aa)
- PurL2, Phosphoribosylformylglycinamidine (FGAM) synthase, glutamine amidotransferase domain (COG0047; EC 6.3.5.3): SCIP_RS04660 (WP_006293381.1, 1266 aa)
- PurM, Phosphoribosylaminoimidazole (AIR) synthetase (COG0150; EC 6.3.3.1): SCIP_RS04670 (WP_006293383.1, 343 aa)
- PurK, Phosphoribosylaminoimidazole carboxylase (NCAIR synthetase) (COG0026; EC 6.3.4.18): SCIP_RS04700 (WP_006293389.1, 386 aa)
- PurE, Phosphoribosylcarboxyaminoimidazole (NCAIR) mutase (COG0041; EC 5.4.99.18): SCIP_RS04705 (WP_115672838.1, 179 aa)
- PurC, Phosphoribosylaminoimidazole-succinocarboxamide (SAICAR) synthase (COG0152; EC 6.3.2.6): SCIP_RS04655 (WP_006293380.1, 255 aa)
- PurB, Adenylosuccinate lyase (COG0015; EC 4.3.2.2): SCIP_RS05205 (WP_006293762.1, 481 aa)
- PurH, Phosphoribosylaminoimidazolecarboxamide formyltransferase (AICAR transformylase) (COG0138; EC 2.1.2.3): SCIP_RS03485 (WP_006293131.1, 531 aa)
- PurA, Adenylosuccinate synthase (COG0104; EC 6.3.4.4): SCIP_RS07000 (WP_006292329.1, 434 aa)
- GuaB, IMP dehydrogenase/GMP reductase (COG0516; EC 1.1.1.205): SCIP_RS02305 (WP_006292907.1, 514 aa), SCIP_RS03720 (WP_006293180.1, 374 aa)
- GuaA1, GMP synthase, glutamine amidotransferase domain (COG0518; EC 6.3.5.2): SCIP_RS02850 (WP_006293012.1, 520 aa), SCIP_RS05600 (WP_006293688.1, 239 aa)
- GuaA2, GMP synthase, PP-ATPase domain/subunit (COG0519; EC 6.3.5.2): SCIP_RS02850 (WP_006293012.1, 520 aa)
Not found in this genome: PurN (COG0299), PurU (COG0788), PurS (COG1828), PurP (COG1759), PurO (COG3363)

Pathway or system: Purine biosynthesis.
